# Carbohydrate metabolism > starch metabolism > synthesis > starch branching enzyme

Organism: Galdieria sulphuraria
Source: MapMan bin assignment (Mercator4 X4, Ensembl Plants 39)

Genes assigned to this bin (1):
- Gasu_50970 (1,4-alpha-glucan branching enzyme)

Identifier: 3.2.1.5
Parent bin: Carbohydrate metabolism > starch metabolism > synthesis
